Pathway: Biosynthesis of various alkaloids - Pseudomonas ogarae SWRI108
KEGG pathway pza00996
Organism: Pseudomonas ogarae SWRI108 (Prokaryotes > Bacteria > other Gammaproteobacteria > Pseudomonas)
The steps and any description are KEGG's general ones. This genome's genes are matched to them by orthology.
Class: Metabolism > Biosynthesis of other secondary metabolites

Reactions:
Feruloyl-CoA => 4-Hydroxy-3-methoxyphenyl-beta-hydroxypropanoyl-CoA. Feruloyl-CoA + H2O <=> 4-Hydroxy-3-methoxyphenyl-beta-hydroxypropanoyl-CoA (R05772, EC 4.1.2.61). Catalysed by feruloyl-CoA hydratase/lyase: HU749_014410.
4-Hydroxy-3-methoxyphenyl-beta-hydroxypropanoyl-CoA <=> 4-Hydroxy-3-methoxy-benzaldehyde + Acetyl-CoA (R05773, EC 4.1.2.61). Catalysed by feruloyl-CoA hydratase/lyase: HU749_014410.
